Menaquinone biosynthesis in Melioribacter roseus P3M-2

Class: Quinol/quinone metabolism. Proteins placed by automatic annotation (unreviewed entries).

Sub-pathway: menaquinol from 1,4-dihydroxy-2-naphthoate
Step 1 of 2: 1,4-dihydroxy-2-naphthoate polyprenyltransferase (EC 2.5.1.74). Genes: menA (MROS_1447, I6ZRI5)
  an all-trans-polyprenyl diphosphate + 1,4-dihydroxy-2-naphthoate + H(+) = a 2-demethylmenaquinol + CO2 + diphosphate [RHEA:26478]
Step 2 of 2: demethylmenaquinone methyltransferase (EC 2.1.1.163). Genes: menG (MROS_2064, I6ZTC1)
  a 2-demethylmenaquinol + S-adenosyl-L-methionine = a menaquinol + S-adenosyl-L-homocysteine + H(+) [RHEA:42640]

Not placed at a step:
Member: 2-succinyl-5-enolpyruvyl-6-hydroxy-3-cyclohexene-1-carboxylic-acid synthase (EC 2.2.1.9). Genes: menD (MROS_1450, I6YVS6)
  isochorismate + 2-oxoglutarate + H(+) = 5-enolpyruvoyl-6-hydroxy-2-succinyl-cyclohex-3-ene-1-carboxylate + CO2 [RHEA:25593]
Member: 2-succinyl-6-hydroxy-2,4-cyclohexadiene-1-carboxylate synthase (EC 4.2.99.20). Genes: menH (MROS_1449, I7A457)
  5-enolpyruvoyl-6-hydroxy-2-succinyl-cyclohex-3-ene-1-carboxylate = (1R,6R)-6-hydroxy-2-succinyl-cyclohexa-2,4-diene-1-carboxylate + pyruvate [RHEA:25597]
Member: 1,4-dihydroxy-2-naphthoyl-CoA synthase (EC 4.1.3.36). Genes: menB (MROS_1448, I6Z697)
  2-succinylbenzoyl-CoA + H(+) = 1,4-dihydroxy-2-naphthoyl-CoA + H2O [RHEA:26562]
